Pathway: Taurine and hypotaurine metabolism - Streptomyces koyangensis
KEGG pathway sky00430
Organism: Streptomyces koyangensis (Prokaryotes > Bacteria > Actinomycetota > Streptomyces)
Projected from a reference pathway through KEGG orthologs, so not all of it need apply to this organism.
Class: Metabolism > Metabolism of other amino acids

Phosphate acetyltransferase-acetate kinase pathway, acetyl-CoA => acetate (module M00579, complete in this genome)
Step 1: Acetyl-CoA <=> Acetyl phosphate. Acetyl-CoA + Orthophosphate <=> CoA + Acetyl phosphate (R00230, EC 2.3.1.8). Catalysed by phosphate acetyltransferase: D0C37_08610.
Step 2: Acetyl phosphate <=> Acetate. ATP + Acetate <=> ADP + Acetyl phosphate (R00315, EC 2.7.2.1). Catalysed by acetate kinase: D0C37_08615.

Further reactions
  L-Cysteate => Taurine. L-Cysteate <=> Taurine + CO2 (R01682, EC 4.1.1.15). Catalysed by glutamate decarboxylase: D0C37_24815.
  2-Oxoglutarate + Taurine => L-Glutamate + Sulfoacetaldehyde. Taurine + 2-Oxoglutarate <=> Sulfoacetaldehyde + L-Glutamate (R01684, EC 2.6.1.55). Catalysed by taurine---2-oxoglutarate transaminase: D0C37_17625.
  L-Glutamate => 2-Oxoglutarate. L-Glutamate + NAD+ + H2O <=> 2-Oxoglutarate + Ammonia + NADH + H+ (R00243, EC 1.4.1.2). Catalysed by glutamate dehydrogenase: D0C37_11150.
  Taurine => 5-L-Glutamyl-taurine. (5-L-Glutamyl)-peptide + Taurine <=> Peptide + 5-L-Glutamyl-taurine (R01687, EC 2.3.2.2). Catalysed by gamma-glutamyltranspeptidase / glutathione hydrolase: D0C37_03940, ggt (D0C37_03990).
  Taurine => Aminoacetaldehyde + Sulfite. Taurine + 2-Oxoglutarate + Oxygen <=> Sulfite + Aminoacetaldehyde + Succinate + CO2 (R05320, EC 1.14.11.17). Catalysed by taurine dioxygenase: D0C37_29985.
  L-Alanine <=> Pyruvate. L-Alanine + NAD+ + H2O <=> Pyruvate + Ammonia + NADH + H+ (R00396, EC 1.4.1.1). Catalysed by alanine dehydrogenase: ald (D0C37_27275).
  3-Sulfino-L-alanine => Hypotaurine. 3-Sulfino-L-alanine <=> Hypotaurine + CO2 (R02466, EC 4.1.1.15). Catalysed by glutamate decarboxylase: D0C37_24815.

Compounds on the reference map, across all species
Pyruvate; Acetyl-CoA; L-Glutamate; 2-Oxoglutarate; Acetate; L-Alanine; Acetaldehyde; Sulfite; L-Cysteine; Acetyl phosphate; Taurine; L-Cysteate; Hypotaurine; Sulfoacetaldehyde; 3-Sulfino-L-alanine; Cysteamine; Taurocyamine; N-Phosphotaurocyamine; Taurocholate; 2-Hydroxyethanesulfonate; 5-L-Glutamyl-taurine; Aminoacetaldehyde; Sulfoacetate; Sulfoacetyl-CoA

Modules complete in this genome
  Phosphate acetyltransferase-acetate kinase pathway, acetyl-CoA => acetate (M00579)

Related pathways
  Cysteine and methionine metabolism; Cyanoamino acid metabolism; Glutathione metabolism; Pyruvate metabolism; Sulfur metabolism
